A KEGG organism pathway
Organism: Drosophila pseudoobscura (Eukaryotes > Animals > Insects > Diptera)
Derived from the reference map by orthology, which does not show that the pathway is active here.

[Reaction sequence 1]
Step 1: 1-Phosphatidyl-D-myo-inositol => 1-Phosphatidyl-1D-myo-inositol 4-phosphate. ATP + 1-Phosphatidyl-D-myo-inositol <=> ADP + 1-Phosphatidyl-1D-myo-inositol 4-phosphate (R03361, EC 2.7.1.67). Catalysed by phosphatidylinositol 4-kinase A: Pi4KIIIalpha (4815648); phosphatidylinositol 4-kinase type 2: 4802426; phosphatidylinositol 4-kinase B: fwd (4812028).
Step 2: 1-Phosphatidyl-1D-myo-inositol 4-phosphate => 1-Phosphatidyl-D-myo-inositol 4,5-bisphosphate. ATP + 1-Phosphatidyl-1D-myo-inositol 4-phosphate <=> ADP + 1-Phosphatidyl-D-myo-inositol 4,5-bisphosphate (R03469, EC 2.7.1.68). Catalysed by 1-phosphatidylinositol-4-phosphate 5-kinase: sktl (4804409), PIP5K59B (6898981).
Step 3: 1-Phosphatidyl-D-myo-inositol 4,5-bisphosphate => D-myo-Inositol 1,4,5-trisphosphate. 1-Phosphatidyl-D-myo-inositol 4,5-bisphosphate + H2O <=> D-myo-Inositol 1,4,5-trisphosphate + 1,2-Diacyl-sn-glycerol (R03435, EC 3.1.4.11). Catalysed by phosphatidylinositol phospholipase C, gamma-1: sl (4814530); phosphatidylinositol phospholipase C, beta: norpA (4815604), Plc21C (4817453).
Step 4: D-myo-Inositol 1,4,5-trisphosphate => 1D-myo-Inositol 1,3,4,5-tetrakisphosphate. ATP + D-myo-Inositol 1,4,5-trisphosphate <=> ADP + 1D-myo-Inositol 1,3,4,5-tetrakisphosphate (R03433, EC 2.7.1.127). Catalysed by 1D-myo-inositol-triphosphate 3-kinase: IP3K1 (4817373).

[Reaction sequence 2]
Step 1: 1D-myo-Inositol 1,3,4,5-tetrakisphosphate => 1D-myo-Inositol 1,3,4-trisphosphate. 1D-myo-Inositol 1,3,4,5-tetrakisphosphate + H2O <=> 1D-myo-Inositol 1,3,4-trisphosphate + Orthophosphate (R03430, EC 3.1.3.56). Catalysed by inositol polyphosphate 5-phosphatase INPP5A: 5PtaseI (4802125); inositol polyphosphate 5-phosphatase INPP5J/K: 4814499.
Step 2: 1D-myo-Inositol 1,3,4-trisphosphate => D-myo-Inositol 3,4-bisphosphate. 1D-myo-Inositol 1,3,4-trisphosphate + H2O <=> D-myo-Inositol 3,4-bisphosphate + Orthophosphate (R03427, EC 3.1.3.57). Catalysed by inositol polyphosphate 1-phosphatase: Ipp (4801649).
Step 3: D-myo-Inositol 3,4-bisphosphate => 1D-myo-Inositol 3-phosphate. D-myo-Inositol 3,4-bisphosphate + H2O <=> 1D-myo-Inositol 3-phosphate + Orthophosphate (R04372, EC 3.1.3.66). Catalysed by inositol polyphosphate-4-phosphatase: 6901629.
Step 4: 1D-myo-Inositol 3-phosphate => myo-Inositol. 1D-myo-Inositol 3-phosphate + H2O <=> myo-Inositol + Orthophosphate (R01187, EC 3.1.3.25). Catalysed by myo-inositol-1(or 4)-monophosphatase: 4812207, 4812400, 4812631, 4813681, 6900297, 6900873.

[Reaction sequence 3 (genes listed for only part of it)]
Step 1: 1D-myo-Inositol 1,3,4-trisphosphate => 1D-myo-Inositol 1,3,4,6-tetrakisphosphate. Reaction R03429. No gene is listed for this step.
Step 2: 1D-myo-Inositol 1,3,4,6-tetrakisphosphate => 1D-myo-Inositol 1,3,4,5,6-pentakisphosphate. ATP + 1D-myo-Inositol 1,3,4,6-tetrakisphosphate <=> ADP + 1D-myo-Inositol 1,3,4,5,6-pentakisphosphate (R03478, EC 2.7.1.140). Catalysed by inositol-polyphosphate multikinase: Ipk2 (4817122).
Step 3: 1D-myo-Inositol 1,3,4,5,6-pentakisphosphate => Phytic acid. Phytic acid + ADP <=> 1D-myo-Inositol 1,3,4,5,6-pentakisphosphate + ATP (R05202, EC 2.7.1.158). Catalysed by inositol-pentakisphosphate 2-kinase: Ipk1 (4804406).

[Further reactions]
  1-Phosphatidyl-D-myo-inositol => Inositol 1-phosphate. 1-Phosphatidyl-D-myo-inositol + H2O <=> Inositol 1-phosphate + 1,2-Diacyl-sn-glycerol (R03332, EC 3.1.4.11). Catalysed by phosphatidylinositol phospholipase C, gamma-1: sl; phosphatidylinositol phospholipase C, beta: norpA, Plc21C.
  Inositol 1-phosphate => myo-Inositol. Inositol 1-phosphate + H2O <=> myo-Inositol + Orthophosphate (R01185, EC 3.1.3.25). Catalysed by myo-inositol-1(or 4)-monophosphatase: 4812207, 4812400, 4812631, 4813681, 6900297, 6900873.
  3-Oxopropanoate => Acetyl-CoA. 3-Oxopropanoate + CoA + NAD+ <=> Acetyl-CoA + CO2 + NADH + H+ (R00705, EC 1.2.1.18, 1.2.1.27). Catalysed by malonate-semialdehyde dehydrogenase (acetylating) / methylmalonate-semialdehyde dehydrogenase: 4815188.
  3-Oxopropanoate => Acetyl-CoA. 3-Oxopropanoate + CoA + NADP+ <=> Acetyl-CoA + CO2 + NADPH + H+ (R00706, EC 1.2.1.18). Catalysed by malonate-semialdehyde dehydrogenase (acetylating) / methylmalonate-semialdehyde dehydrogenase: 4815188.
  Glycerone phosphate => D-Glyceraldehyde 3-phosphate. D-Glyceraldehyde 3-phosphate <=> Glycerone phosphate (R01015, EC 5.3.1.1). Catalysed by triosephosphate isomerase (TIM): Tpi (4800416).
  myo-Inositol => D-Glucuronate. myo-Inositol + Oxygen <=> D-Glucuronate + H2O (R01184, EC 1.13.99.1). Catalysed by inositol oxygenase: Miox (6900443).
  myo-Inositol => 1-Phosphatidyl-D-myo-inositol. CDP-diacylglycerol + myo-Inositol <=> CMP + 1-Phosphatidyl-D-myo-inositol (R01802, EC 2.7.8.11). Catalysed by CDP-diacylglycerol--inositol 3-phosphatidyltransferase: Pis (4815787).
  1-Phosphatidyl-D-myo-inositol => 1-Phosphatidyl-1D-myo-inositol 3-phosphate. ATP + 1-Phosphatidyl-D-myo-inositol <=> ADP + 1-Phosphatidyl-1D-myo-inositol 3-phosphate (R03362, EC 2.7.1.137, 2.7.1.154). Catalysed by phosphatidylinositol 3-kinase: Pi3K59F (4804547); phosphatidylinositol-4-phosphate 3-kinase: Pi3K68D (4811995).
  1-Phosphatidyl-1D-myo-inositol 3-phosphate => 1-Phosphatidyl-D-myo-inositol. 1-Phosphatidyl-1D-myo-inositol 3-phosphate + H2O <=> 1-Phosphatidyl-D-myo-inositol + Orthophosphate (R03363, EC 3.1.3.67). Catalysed by phosphatidylinositol-3,4,5-trisphosphate 3-phosphatase and dual-specificity protein phosphatase PTEN: Pten (4811838).
  Phosphatidylinositol-3,4,5-trisphosphate => 1-Phosphatidyl-D-myo-inositol 4,5-bisphosphate. Phosphatidylinositol-3,4,5-trisphosphate + H2O <=> 1-Phosphatidyl-D-myo-inositol 4,5-bisphosphate + Orthophosphate (R04513, EC 3.1.3.67). Catalysed by phosphatidylinositol-3,4,5-trisphosphate 3-phosphatase and dual-specificity protein phosphatase PTEN: Pten.
  1-Phosphatidyl-D-myo-inositol 4,5-bisphosphate => 1-Phosphatidyl-1D-myo-inositol 4-phosphate. 1-Phosphatidyl-D-myo-inositol 4,5-bisphosphate + H2O <=> 1-Phosphatidyl-1D-myo-inositol 4-phosphate + Orthophosphate (R04404, EC 3.1.3.36). Catalysed by inositol polyphosphate 5-phosphatase INPP5B/F: Ocrl (4814443); inositol polyphosphate 5-phosphatase INPP5E: INPP5E (4812985); synaptojanin: Synj (4805277).
  1-Phosphatidyl-1D-myo-inositol 4-phosphate => 1-Phosphatidyl-1D-myo-inositol 3,4-bisphosphate. ATP + 1-Phosphatidyl-1D-myo-inositol 4-phosphate <=> ADP + 1-Phosphatidyl-1D-myo-inositol 3,4-bisphosphate (R05795, EC 2.7.1.154). Catalysed by phosphatidylinositol-4-phosphate 3-kinase: Pi3K68D.
  1-Phosphatidyl-1D-myo-inositol 3,4-bisphosphate => 1-Phosphatidyl-1D-myo-inositol 3-phosphate. 1-Phosphatidyl-1D-myo-inositol 3,4-bisphosphate + H2O <=> 1-Phosphatidyl-1D-myo-inositol 3-phosphate + Orthophosphate (R07299, EC 3.1.3.66). Catalysed by inositol polyphosphate-4-phosphatase: 6901629.
  1-Phosphatidyl-1D-myo-inositol 3-phosphate => 1-Phosphatidyl-1D-myo-inositol 3,5-bisphosphate. ATP + 1-Phosphatidyl-1D-myo-inositol 3-phosphate <=> ADP + 1-Phosphatidyl-1D-myo-inositol 3,5-bisphosphate (R05802, EC 2.7.1.150). Catalysed by 1-phosphatidylinositol-3-phosphate 5-kinase: fab1 (4805374).
  1-Phosphatidyl-1D-myo-inositol 3,5-bisphosphate => 1-Phosphatidyl-1D-myo-inositol 5-phosphate. 1-Phosphatidyl-1D-myo-inositol 3,5-bisphosphate + H2O <=> 1-Phosphatidyl-1D-myo-inositol 5-phosphate + Orthophosphate (R10928, EC 3.1.3.95). Catalysed by myotubularin-related protein 1/2: mtm (4817894); myotubularin-related protein 3/4: 6901730; myotubularin-related protein 6/7/8: Mtmr6 (4804487); myotubularin-related protein 14: EDTP (4803925).
  1-Phosphatidyl-1D-myo-inositol 5-phosphate => 1-Phosphatidyl-D-myo-inositol 4,5-bisphosphate. ATP + 1-Phosphatidyl-1D-myo-inositol 5-phosphate <=> ADP + 1-Phosphatidyl-D-myo-inositol 4,5-bisphosphate (R05803, EC 2.7.1.149). Catalysed by 1-phosphatidylinositol-5-phosphate 4-kinase: PIP4K (117184341).
  1-Phosphatidyl-D-myo-inositol 4,5-bisphosphate => Phosphatidylinositol-3,4,5-trisphosphate. ATP + 1-Phosphatidyl-D-myo-inositol 4,5-bisphosphate <=> ADP + Phosphatidylinositol-3,4,5-trisphosphate (R04545, EC 2.7.1.153). Catalysed by phosphatidylinositol-4,5-bisphosphate 3-kinase catalytic subunit alpha/beta/delta: Pi3K92E (4800882).
  Phosphatidylinositol-3,4,5-trisphosphate => 1-Phosphatidyl-1D-myo-inositol 3,4-bisphosphate. Phosphatidylinositol-3,4,5-trisphosphate + H2O <=> 1-Phosphatidyl-1D-myo-inositol 3,4-bisphosphate + Orthophosphate (R09827, EC 3.1.3.36). Catalysed by inositol polyphosphate 5-phosphatase INPP5B/F: Ocrl; inositol polyphosphate 5-phosphatase INPP5E: INPP5E; synaptojanin: Synj.
  1-Phosphatidyl-1D-myo-inositol 3,5-bisphosphate => 1-Phosphatidyl-1D-myo-inositol 3-phosphate. 1-Phosphatidyl-1D-myo-inositol 3,5-bisphosphate + H2O <=> 1-Phosphatidyl-1D-myo-inositol 3-phosphate + Orthophosphate (R12124, EC 3.1.3.-). Catalysed by phosphatidylinositol 3,5-bisphosphate 5-phosphatase: FIG4 (4817700).
  1-Phosphatidyl-1D-myo-inositol 4-phosphate => 1-Phosphatidyl-D-myo-inositol. 1-Phosphatidyl-1D-myo-inositol 4-phosphate + H2O <=> 1-Phosphatidyl-D-myo-inositol + Orthophosphate (R11680, EC 3.1.3.-). Catalysed by phosphatidylinositol 4-phosphatase: Sac1 (4811886); phosphatidylinositol 4-phosphatase: sp3 (4801217).
  D-myo-Inositol 1,4,5-trisphosphate => 1D-myo-Inositol 1,4-bisphosphate. D-myo-Inositol 1,4,5-trisphosphate + H2O <=> 1D-myo-Inositol 1,4-bisphosphate + Orthophosphate (R03394, EC 3.1.3.56). Catalysed by inositol polyphosphate 5-phosphatase INPP5A: 5PtaseI; inositol polyphosphate 5-phosphatase INPP5J/K: 4814499.
  1D-myo-Inositol 1,4-bisphosphate => myo-Inositol 4-phosphate. 1D-myo-Inositol 1,4-bisphosphate + H2O <=> myo-Inositol 4-phosphate + Orthophosphate (R03393, EC 3.1.3.57). Catalysed by inositol polyphosphate 1-phosphatase: Ipp.
  myo-Inositol 4-phosphate => myo-Inositol. myo-Inositol 4-phosphate + H2O <=> myo-Inositol + Orthophosphate (R01186, EC 3.1.3.25). Catalysed by myo-inositol-1(or 4)-monophosphatase: 4812207, 4812400, 4812631, 4813681, 6900297, 6900873.
  D-myo-Inositol 1,4,5-trisphosphate => 1D-myo-Inositol 1,4,5,6-tetrakisphosphate. ATP + D-myo-Inositol 1,4,5-trisphosphate <=> ADP + 1D-myo-Inositol 1,4,5,6-tetrakisphosphate (R05800, EC 2.7.1.151). Catalysed by inositol-polyphosphate multikinase: Ipk2.
  1D-myo-Inositol 1,4,5,6-tetrakisphosphate => 1D-myo-Inositol 1,3,4,5,6-pentakisphosphate. ATP + 1D-myo-Inositol 1,4,5,6-tetrakisphosphate <=> ADP + 1D-myo-Inositol 1,3,4,5,6-pentakisphosphate (R05801, EC 2.7.1.151). Catalysed by inositol-polyphosphate multikinase: Ipk2.
  1D-myo-Inositol 1,3,4,5-tetrakisphosphate => D-myo-Inositol 1,4,5-trisphosphate. 1D-myo-Inositol 1,3,4,5-tetrakisphosphate + H2O <=> D-myo-Inositol 1,4,5-trisphosphate + Orthophosphate (R03434, EC 3.1.3.62). Catalysed by multiple inositol-polyphosphate phosphatase / 2,3-bisphosphoglycerate 3-phosphatase: Mipp1 (4811883), 4814522.
  Phytic acid => 1-Diphosinositol pentakisphosphate. ATP + Phytic acid <=> ADP + 1-Diphosinositol pentakisphosphate (R05799, EC 2.7.4.24). Catalysed by inositol-hexakisphosphate/diphosphoinositol-pentakisphosphate 1-kinase: l(1)G0196 (4815852).
  1-Diphosinositol pentakisphosphate => 1D-myo-Inositol 1,5-bis(diphosphate) 2,3,4,6-tetrakisphosphate. ATP + 1-Diphosinositol pentakisphosphate <=> ADP + 1D-myo-Inositol 1,5-bis(diphosphate) 2,3,4,6-tetrakisphosphate (R10548, EC 2.7.4.21). Catalysed by inositol-hexakisphosphate 5-kinase: Ip6k (6898191).
  Phytic acid => 5-PP-InsP5. ATP + Phytic acid <=> ADP + 5-PP-InsP5 (R09087, EC 2.7.4.21). Catalysed by inositol-hexakisphosphate 5-kinase: Ip6k.
  5-PP-InsP5 => 1D-myo-Inositol 1,5-bis(diphosphate) 2,3,4,6-tetrakisphosphate. ATP + 5-PP-InsP5 <=> ADP + 1D-myo-Inositol 1,5-bis(diphosphate) 2,3,4,6-tetrakisphosphate (R08964, EC 2.7.4.24). Catalysed by inositol-hexakisphosphate/diphosphoinositol-pentakisphosphate 1-kinase: l(1)G0196.
  D-Glucose 6-phosphate <=> 1D-myo-Inositol 3-phosphate (R07324, EC 5.5.1.4). Catalysed by myo-inositol-1-phosphate synthase: Inos (4804173).

This pathway is Inositol phosphate metabolism - Drosophila pseudoobscura.
KEGG pathway dpo00562
Class: Metabolism > Carbohydrate metabolism

[Modules complete in this genome]
  Inositol phosphate metabolism, PI=> PIP2 => Ins(1,4,5)P3 => Ins(1,3,4,5)P4 (M00130)
  Inositol phosphate metabolism, Ins(1,3,4,5)P4 => Ins(1,3,4)P3 => myo-inositol (M00131)
